# Arginine biosynthesis - Paracoccus sp. Arc7-R13
KEGG pathway parr00220
Organism: Paracoccus sp. Arc7-R13 (Prokaryotes > Bacteria > Alphaproteobacteria > Paracoccus)
Derived from the reference map by orthology, which does not show that the pathway is active here.
Class: Metabolism > Amino acid metabolism

## Ornithine biosynthesis, glutamate => ornithine (module M00028, complete in this genome)
1. L-Glutamate => N-Acetyl-L-glutamate. Acetyl-CoA + L-Glutamate <=> CoA + N-Acetyl-L-glutamate (R00259, EC 2.3.1.1). Catalysed by glutamate N-acetyltransferase / amino-acid N-acetyltransferase: argJ (EOJ32_04325).
2. N-Acetyl-L-glutamate => N-Acetyl-L-glutamate 5-phosphate. ATP + N-Acetyl-L-glutamate <=> ADP + N-Acetyl-L-glutamate 5-phosphate (R02649, EC 2.7.2.8). Catalysed by acetylglutamate kinase: argB (EOJ32_05675).
3. N-Acetyl-L-glutamate 5-phosphate => N-Acetyl-L-glutamate 5-semialdehyde. N-Acetyl-L-glutamate 5-semialdehyde + Orthophosphate + NADP+ <=> N-Acetyl-L-glutamate 5-phosphate + NADPH + H+ (R03443, EC 1.2.1.38). Catalysed by N-acetyl-gamma-glutamyl-phosphate reductase: argC (EOJ32_02545), EOJ32_17030.
4. N-Acetyl-L-glutamate 5-semialdehyde => N-Acetylornithine. N-Acetylornithine + 2-Oxoglutarate <=> N-Acetyl-L-glutamate 5-semialdehyde + L-Glutamate (R02283, EC 2.6.1.11). Catalysed by acetylornithine/N-succinyldiaminopimelate aminotransferase: EOJ32_05360.
5. N-Acetylornithine => L-Ornithine. N-Acetylornithine + H2O <=> Acetate + L-Ornithine (R00669, EC 3.5.1.16). Catalysed by acetylornithine deacetylase: argE (EOJ32_17820). Alternatively: N-Acetylornithine + L-Glutamate <=> L-Ornithine + N-Acetyl-L-glutamate (R02282, EC 2.3.1.35). Catalysed by glutamate N-acetyltransferase / amino-acid N-acetyltransferase: argJ.

## Arginine biosynthesis, ornithine => arginine (module M00844, complete in this genome)
1. Carbamoyl phosphate + L-Ornithine => L-Citrulline. Carbamoyl phosphate + L-Ornithine <=> Orthophosphate + L-Citrulline (R01398, EC 2.1.3.3). Catalysed by ornithine carbamoyltransferase: argF (EOJ32_05370).
2. L-Citrulline + L-Aspartate => N-(L-Arginino)succinate. ATP + L-Citrulline + L-Aspartate <=> AMP + Diphosphate + N-(L-Arginino)succinate (R01954, EC 6.3.4.5). Catalysed by argininosuccinate synthase: EOJ32_04460.
3. N-(L-Arginino)succinate => L-Arginine + Fumarate. N-(L-Arginino)succinate <=> Fumarate + L-Arginine (R01086, EC 4.3.2.1). Catalysed by argininosuccinate lyase: argH (EOJ32_04200), EOJ32_18425.

## Ornithine-ammonia cycle (module M00978, partly present)
1. Ammonia => L-Glutamine. ATP + L-Glutamate + Ammonia <=> ADP + Orthophosphate + L-Glutamine (R00253, EC 6.3.1.2). Catalysed by glutamine synthetase: glnA (EOJ32_10845), EOJ32_13720, EOJ32_14390.
2. L-Glutamine => Carbamoyl phosphate. 2 ATP + L-Glutamine + HCO3- + H2O <=> 2 ADP + Orthophosphate + L-Glutamate + Carbamoyl phosphate (R00575, EC 6.3.5.5). Catalysed by carbamoyl-phosphate synthase large subunit: EOJ32_02675; carbamoyl-phosphate synthase small subunit: EOJ32_13480.
3. Carbamoyl phosphate => L-Citrulline. Reaction R01398 (argF), as in step 1 of module M00844.
4. L-Citrulline => N-(L-Arginino)succinate. Reaction R01954 (EOJ32_04460), as in step 2 of module M00844.
5. N-(L-Arginino)succinate => L-Arginine. Reaction R01086 (argH, EOJ32_18425), as in step 3 of module M00844.
6. L-Arginine => CO2 + Ammonia. Reaction R13308. No gene is listed for this step.

## Further reactions
  N-Acetyl-L-citrulline => L-Citrulline. N-Acetyl-L-citrulline + H2O <=> Acetate + L-Citrulline (R09107, EC 3.5.1.16). Catalysed by acetylornithine deacetylase: argE.
  L-Arginine => L-Ornithine + Urea. L-Arginine + H2O <=> L-Ornithine + Urea (R00551, EC 3.5.3.1). Catalysed by arginase: rocF (EOJ32_05330).
  L-Glutamate <=> Ammonia. L-Glutamate + NAD+ + H2O <=> 2-Oxoglutarate + Ammonia + NADH + H+ (R00243, EC 1.4.1.3). Catalysed by glutamate dehydrogenase (NAD(P)+): EOJ32_03880.
  L-Glutamate <=> Ammonia. L-Glutamate + NADP+ + H2O <=> 2-Oxoglutarate + Ammonia + NADPH + H+ (R00248, EC 1.4.1.3). Catalysed by glutamate dehydrogenase (NAD(P)+): EOJ32_03880.
  L-Glutamine => Ammonia. L-Glutamine + H2O <=> L-Glutamate + Ammonia (R00256, EC 3.5.1.2, 6.3.5.5). Catalysed by glutaminase: EOJ32_02335; carbamoyl-phosphate synthase large subunit: EOJ32_02675; carbamoyl-phosphate synthase small subunit: EOJ32_13480; phosphoribosylformylglycinamidine synthase subunit PurQ / glutaminase: purQ (EOJ32_15250).
  Urea => Ammonia + HCO3-. Urea + 2 H2O <=> HCO3- + 2 Ammonia (R13420, EC 3.5.1.5). Catalysed by urease subunit alpha: ureC (EOJ32_04945); urease subunit beta: EOJ32_04950; urease subunit gamma: EOJ32_04960.
  2-Oxoglutarate => L-Glutamate. L-Aspartate + 2-Oxoglutarate <=> Oxaloacetate + L-Glutamate (R00355, EC 2.6.1.1). Catalysed by aspartate aminotransferase: EOJ32_12035, EOJ32_19715; aspartate aminotransferase: EOJ32_03745.

## Modules complete in this genome
  Ornithine biosynthesis, glutamate => ornithine (M00028)
  Arginine biosynthesis, ornithine => arginine (M00844)
